Tocopherol biosynthesis in Zingiber officinale

Class: Cofactor biosynthesis. Proteins placed by automatic annotation (unreviewed entries).

Other members. Genes: ZIOFF_069774 (A0A8J5CE39), ZIOFF_068046 (A0A8J5ERK1)
